Cdc14a
Organism: Mus musculus (translated from human by orthology)
Identifier: Q6GQT0
Protein name: Dual specificity protein phosphatase CDC14A

Regulation collected from pathway and interaction resources:
Brap (BRCA1-associated protein) activates Cdc14a [Lit-BM-17, SIGNOR; PMID 19152073]
Cdk1 (Cyclin-dependent kinase 1) activates Cdc14a [PhosphoSite, REACH, SIGNOR, Sparser; PMID 30089874]
Dapk3 (Death-associated protein kinase 3) acts on Cdc14a [PhosphoSite; PMID 33090408]
Ar (Androgen receptor) regulates transcription of Cdc14a [HTRIdb; PMID 20610535]
Foxp3 (Forkhead box protein P3) regulates transcription of Cdc14a [HTRIdb; PMID 20554955]
Gli1 (Transcription activator GLI1) induces transcription of Cdc14a [TFactS; PMID 19095649]
Phosphorylation at Ser411 by Cdk1 [PhosphoSite, REACH, Sparser; PMID 30089874]
Phosphorylation at Ser453 by Cdk1 [PhosphoSite, REACH, Sparser; PMID 30089874]
Phosphorylation at Ser484 by Dapk3 [PhosphoSite]
Phosphorylation at Ser549 by Cdk1 [PhosphoSite, REACH, SIGNOR, Sparser; PMID 30089874]